Pathway: Lipoic acid metabolism - Tropicibacter oceani
KEGG pathway try00785
Organism: Tropicibacter oceani (Prokaryotes > Bacteria > Alphaproteobacteria > Tropicibacter)
Genes are placed on KEGG's reference pathway by orthology. The organism may not use every step.
Class: Metabolism > Metabolism of cofactors and vitamins

[Pyruvate oxidation, pyruvate => acetyl-CoA (module M00307, complete in this genome)]
1) Pyruvate + Thiamin diphosphate => 2-(alpha-Hydroxyethyl)thiamine diphosphate. Pyruvate + Thiamin diphosphate <=> 2-(alpha-Hydroxyethyl)thiamine diphosphate + CO2 (R00014, EC 1.2.4.1). Catalysed by pyruvate dehydrogenase E1 component subunit alpha: pdhA (QF118_11285); pyruvate dehydrogenase E1 component subunit beta: QF118_11275, pdhA (QF118_19420); pyruvate dehydrogenase E1 component: aceE (QF118_01135).
2) 2-(alpha-Hydroxyethyl)thiamine diphosphate + Enzyme N6-(lipoyl)lysine <=> [Dihydrolipoyllysine-residue acetyltransferase] S-acetyldihydrolipoyllysine + Thiamin diphosphate (R03270, EC 1.2.4.1). Catalysed by pyruvate dehydrogenase E1 component subunit alpha: pdhA; pyruvate dehydrogenase E1 component subunit beta: QF118_11275, pdhA; pyruvate dehydrogenase E1 component: aceE.
3) [Dihydrolipoyllysine-residue acetyltransferase] S-acetyldihydrolipoyllysine => Acetyl-CoA + Enzyme N6-(dihydrolipoyl)lysine. Acetyl-CoA + Enzyme N6-(dihydrolipoyl)lysine <=> CoA + [Dihydrolipoyllysine-residue acetyltransferase] S-acetyldihydrolipoyllysine (R02569, EC 2.3.1.12). Catalysed by pyruvate dehydrogenase E2 component (dihydrolipoyllysine-residue acetyltransferase): aceF (QF118_01130), QF118_11265, QF118_19425.
  Alternative to steps 1-3: Pyruvate => Acetyl-CoA. Pyruvate + CoA + NAD+ <=> Acetyl-CoA + CO2 + NADH + H+ (R00209, EC 1.2.1.104). Catalysed by pyruvate dehydrogenase E1 component subunit alpha: pdhA; pyruvate dehydrogenase E1 component subunit beta: QF118_11275, pdhA; pyruvate dehydrogenase E1 component: aceE; dihydrolipoyl dehydrogenase: lpdA (QF118_01125), lpdA (QF118_14925), lpdA (QF118_18750); pyruvate dehydrogenase E2 component (dihydrolipoyllysine-residue acetyltransferase): aceF, QF118_11265, QF118_19425.
4) Enzyme N6-(dihydrolipoyl)lysine <=> Enzyme N6-(lipoyl)lysine. Enzyme N6-(dihydrolipoyl)lysine + NAD+ <=> Enzyme N6-(lipoyl)lysine + NADH + H+ (R07618, EC 1.8.1.4). Catalysed by dihydrolipoyl dehydrogenase: lpdA.

[Lipoic acid biosynthesis, plants and bacteria, octanoyl-ACP => dihydrolipoyl-E2/H (module M00881, complete in this genome)]
1) Octanoyl-[acp] => [Lipoyl-carrier protein E2]-N6-octanoyl-L-lysine. Octanoyl-[acp] + Lipoyl-carrier protein E2 <=> [Lipoyl-carrier protein E2]-N6-octanoyl-L-lysine + Acyl-carrier protein (R12427, EC 2.3.1.181). Catalysed by lipoyl(octanoyl) transferase: lipB (QF118_15560).
2) [Lipoyl-carrier protein E2]-N6-octanoyl-L-lysine => Enzyme N6-(dihydrolipoyl)lysine. [Lipoyl-carrier protein E2]-N6-octanoyl-L-lysine + [Fe-S] cluster scaffold protein carrying a [4Fe-4S]2+ cluster + 2 S-Adenosyl-L-methionine + 2 Reduced [2Fe-2S] ferredoxin + 8 H+ <=> Enzyme N6-(dihydrolipoyl)lysine + [Fe-S] cluster scaffold protein + 2 Hydrogen sulfide + 4 Fe2+ + 2 L-Methionine + 2 5'-Deoxyadenosine + 2 Oxidized [2Fe-2S] ferredoxin (R12423, EC 2.8.1.8). Catalysed by lipoyl synthase: lipA (QF118_14520).
3) From the substrate of step 1: Octanoyl-[acp] => [Glycine cleavage system H]-N6-octanoyl-L-lysine. Octanoyl-[acp] + Glycine cleavage system H <=> [Glycine cleavage system H]-N6-octanoyl-L-lysine + Acyl-carrier protein (R12428, EC 2.3.1.181). Catalysed by lipoyl(octanoyl) transferase: lipB.
4) [Glycine cleavage system H]-N6-octanoyl-L-lysine => Dihydrolipoylprotein. [Glycine cleavage system H]-N6-octanoyl-L-lysine + [Fe-S] cluster scaffold protein carrying a [4Fe-4S]2+ cluster + 2 S-Adenosyl-L-methionine + 2 Reduced [2Fe-2S] ferredoxin + 8 H+ <=> Dihydrolipoylprotein + [Fe-S] cluster scaffold protein + 2 Hydrogen sulfide + 4 Fe2+ + 2 L-Methionine + 2 5'-Deoxyadenosine + 2 Oxidized [2Fe-2S] ferredoxin (R12424, EC 2.8.1.8). Catalysed by lipoyl synthase: lipA.

[Glycine cleavage system (module M00621, complete in this genome)]
1) Glycine + Lipoylprotein <=> [Protein]-S8-aminomethyldihydrolipoyllysine + CO2 (R03425, EC 1.4.4.2). Catalysed by glycine cleavage system P protein (glycine dehydrogenase): gcvP (QF118_04325).
2) [Protein]-S8-aminomethyldihydrolipoyllysine + Tetrahydrofolate <=> Dihydrolipoylprotein + 5,10-Methylenetetrahydrofolate + Ammonia (R04125, EC 2.1.2.10). Catalysed by glycine cleavage system T protein (aminomethyltransferase): gcvT (QF118_04315).
3) Dihydrolipoylprotein <=> Lipoylprotein. Dihydrolipoylprotein + NAD+ <=> Lipoylprotein + NADH + H+ (R03815, EC 1.8.1.4). Catalysed by dihydrolipoyl dehydrogenase: lpdA.
4) From the substrate of step 2: Glycine + Tetrahydrofolate => Ammonia + 5,10-Methylenetetrahydrofolate. Glycine + Tetrahydrofolate + NAD+ <=> 5,10-Methylenetetrahydrofolate + Ammonia + CO2 + NADH + H+ (R01221, EC 1.4.1.27). Catalysed by glycine cleavage system P protein (glycine dehydrogenase): gcvP; dihydrolipoyl dehydrogenase: lpdA; glycine cleavage system T protein (aminomethyltransferase): gcvT; glycine cleavage system H protein: gcvH (QF118_04320).

[Further reactions]
  2-Oxoglutarate + Thiamin diphosphate => 3-Carboxy-1-hydroxypropyl-ThPP. 2-Oxoglutarate + Thiamin diphosphate <=> 3-Carboxy-1-hydroxypropyl-ThPP + CO2 (R00621, EC 1.2.4.2). Catalysed by 2-oxoglutarate dehydrogenase E1 component: QF118_18730.
  3-Carboxy-1-hydroxypropyl-ThPP + Enzyme N6-(lipoyl)lysine <=> [Dihydrolipoyllysine-residue succinyltransferase] S-succinyldihydrolipoyllysine + Thiamin diphosphate (R03316, EC 1.2.4.2). Catalysed by 2-oxoglutarate dehydrogenase E1 component: QF118_18730.
  [Dihydrolipoyllysine-residue succinyltransferase] S-glutaryldihydrolipoyllysine => Enzyme N6-(dihydrolipoyl)lysine + Glutaryl-CoA. Glutaryl-CoA + Enzyme N6-(dihydrolipoyl)lysine <=> CoA + [Dihydrolipoyllysine-residue succinyltransferase] S-glutaryldihydrolipoyllysine (R02571, EC 2.3.1.61). Catalysed by 2-oxoglutarate dehydrogenase E2 component (dihydrolipoamide succinyltransferase): odhB (QF118_18735).
  [Dihydrolipoyllysine-residue succinyltransferase] S-succinyldihydrolipoyllysine => Succinyl-CoA + Enzyme N6-(dihydrolipoyl)lysine. Succinyl-CoA + Enzyme N6-(dihydrolipoyl)lysine <=> CoA + [Dihydrolipoyllysine-residue succinyltransferase] S-succinyldihydrolipoyllysine (R02570, EC 2.3.1.61). Catalysed by 2-oxoglutarate dehydrogenase E2 component (dihydrolipoamide succinyltransferase): odhB.

[Modules complete in this genome]
  Glycine cleavage system (M00621)
  Pyruvate oxidation, pyruvate => acetyl-CoA (M00307)
  Lipoic acid biosynthesis, plants and bacteria, octanoyl-ACP => dihydrolipoyl-E2/H (M00881)
